Organism: Trifolium pratense
Source: MapMan bin assignment (PLAZA 5.0)

Genes assigned to this bin (2):
- TPR.G16428
- TPR.G36818

MapMan bin: RNA processing > pre-mRNA splicing > spliceosome-associated non-snRNP MOS4-associated complex (MAC) > associated components > component SYF1/MAC9
Identifier: 16.2.5.2.5
Parent bin: RNA processing > pre-mRNA splicing > spliceosome-associated non-snRNP MOS4-associated complex (MAC) > associated components
